Abca2
Organism: Mus musculus (translated from human by orthology)
Evidence: text mining, prediction, high-throughput screens or automatic expansion of pathway diagrams; not curated as such by hand
Identifier: A2AJ26

Text-mined or predicted regulation:
Transcription factors without a cited paper, each regulates transcription of Abca2: Esr1 [HOCOMOCO, PAZAR, DoRothEA confidence C]; Foxa1, Hnf4a, Tfap2c [PAZAR, DoRothEA confidence D]; Hmgn3, Kdm5b, Mbd2, Mbd3, Srebf2, Thap1, Zbtb7a, Zhx1 [ReMap, DoRothEA confidence D]; Nr2f1 [JASPAR, ReMap, DoRothEA confidence C]